MapMan bin: Protein translocation > nucleus > nucleocytoplasmic transport > nuclear pore complex (NPC) > linker subcomplex
Species: Daucus carota
Database: MapMan bin assignment (PLAZA 5.0)
Identifier: 23.5.1.1.3
Parent bin: Protein translocation > nucleus > nucleocytoplasmic transport > nuclear pore complex (NPC)
Child terms with annotated genes: Protein translocation > nucleus > nucleocytoplasmic transport > nuclear pore complex (NPC) > linker subcomplex > scaffold nucleoporin (NUP93) (1); Protein translocation > nucleus > nucleocytoplasmic transport > nuclear pore complex (NPC) > linker subcomplex > scaffold nucleoporin (NUP88) (1)

Protein translocation > nucleus > nucleocytoplasmic transport > nuclear pore complex (NPC) > linker subcomplex > scaffold nucleoporin (NUP93) (1):
- DCAR_020506

Protein translocation > nucleus > nucleocytoplasmic transport > nuclear pore complex (NPC) > linker subcomplex > scaffold nucleoporin (NUP88) (1):
DCAR_011807
